Sec pathway in Salarchaeum japonicum JCM 16327

Genome GCF_020614395.1 (Euryarchaeota); 4 of 9 orthologous groups present.

- SecY, Preprotein translocase subunit SecY (COG0201): LI334_RS03850 (WP_227261856.1, 486 aa)
- Srp, Signal recognition particle GTPase Srp/Ffh (COG0541): LI334_RS00800 (WP_227261269.1, 461 aa)
- FtsY, Signal recognition particle GTPase FtsY (COG0552): LI334_RS00815 (WP_227261272.1, 384 aa)
- Oxa1, Archaeal membrane insertase Oxa1/YidC (COG1422): LI334_RS03885 (WP_227261863.1, 296 aa)
Not found in this genome: SecA (COG0653), SecB (COG1952), SecE (COG0690), SecG (COG1314), YidC (COG0706)
